EMBL GEMs Bartonella schoenbuchensis R1: Transport
Organism: Bartonella schoenbuchensis R1
37 reactions and 22 genes.
The model file names no subsystems; reactions are grouped by the subsystem or pathway that their identifiers have in BiGG, VMH, KEGG or MetaCyc, so a group may be only a fragment of its pathway.

reaction | equation | compartment | EC | gene rule | PMID
Adenosine transport in via proton symport | Adenosine [extracellular space] + H+ [extracellular space] → Adenosine [cytosol] + H+ [cytosol] | several | - | - | -
L-alanine transport via ABC system | ATP [cytosol] + H2O [cytosol] + L-Alanine [extracellular space] → ADP [cytosol] + L-Alanine [cytosol] + H+ [cytosol] + Phosphate [cytosol] | several | - | WP_078689741.1 and WP_078689742.1 and WP_078689743.1 and WP_078689744.1 and WP_078689745.1 | -
L-aspartate transport via ABC system | ATP [cytosol] + H2O [cytosol] + L-Aspartate [extracellular space] → ADP [cytosol] + L-Aspartate [cytosol] + H+ [cytosol] + Phosphate [cytosol] | several | 3.6.3.21 | WP_010703888.1 and WP_078689897.1 and WP_078689898.1 and WP_078689899.1 | -
CMP transport inout via proton symport | CMP [extracellular space] + H+ [extracellular space] ⇌ CMP [cytosol] + H+ [cytosol] | several | - | - | -
COAt | CoA [extracellular space] ⇌ CoA [cytosol] | several | - | - | -
Cobalt (Co+2) transport via diffusion (extracellular to cytoplasm) | Co2+ [cytosol] ⇌ Co2+ [extracellular space] | several | - | - | -
D-alanine transport via proton symport | D-Alanine [extracellular space] + H+ [extracellular space] ⇌ D-Alanine [cytosol] + H+ [cytosol] | several | - | WP_078689913.1 | -
Dodecanoate transport via proton symport | Dodecanoate (n-C12:0) [periplasm] + H+ [periplasm] → Dodecanoate (n-C12:0) [cytosol] + H+ [cytosol] | several | - | - | -
D-serine transport via proton symport | H+ [extracellular space] + D-Serine [extracellular space] ⇌ H+ [cytosol] + D-Serine [cytosol] | several | - | WP_078689913.1 | -
DTMP transport inout via proton symport | DTMP [extracellular space] + H+ [extracellular space] ⇌ DTMP [cytosol] + H+ [cytosol] | several | - | - | -
Folate transport via proton simport | H+ [extracellular space] + Folate [extracellular space] ⇌ H+ [cytosol] + Folate [cytosol] | several | - | - | -
D-glucuronate transport via proton symport, reversible | D-Glucuronate [extracellular space] + H+ [extracellular space] ⇌ D-Glucuronate [cytosol] + H+ [cytosol] | several | - | - | -
L-glutamate transport via ABC system | ATP [cytosol] + H2O [cytosol] + L-Glutamate [extracellular space] → ADP [cytosol] + L-Glutamate [cytosol] + H+ [cytosol] + Phosphate [cytosol] | several | 3.6.3.21 | WP_010703888.1 and WP_078689897.1 and WP_078689898.1 and WP_078689899.1 | -
Na+/glutamate symport | L-Glutamate [extracellular space] + Sodium [extracellular space] → L-Glutamate [cytosol] + Sodium [cytosol] | several | - | WP_078689482.1 | -
Glycerol-3-phosphate : phosphate antiporter | Phosphate [cytosol] + Glycerol 3-phosphate [extracellular space] → Glycerol 3-phosphate [cytosol] + Phosphate [extracellular space] | several | - | - | -
H2s transport (diffusion) | Hydrogen sulfide [cytosol] → Hydrogen sulfide [extracellular space] | several | - | - | -
Hexadecanoate transport via proton symport | H+ [periplasm] + Hexadecanoate (n-C16:0) [periplasm] → H+ [cytosol] + Hexadecanoate (n-C16:0) [cytosol] | several | - | - | -
L histidine reversible transport via proton symport | H+ [extracellular space] + L-Histidine [extracellular space] ⇌ H+ [cytosol] + L-Histidine [cytosol] | several | - | WP_078690045.1 | -
L-isoleucine transport via ABC system | ATP [cytosol] + H2O [cytosol] + L-Isoleucine [extracellular space] → ADP [cytosol] + H+ [cytosol] + L-Isoleucine [cytosol] + Phosphate [cytosol] | several | - | WP_078689741.1 and WP_078689742.1 and WP_078689743.1 and WP_078689744.1 and WP_078689745.1 | -
L-leucine transport via ABC system | ATP [cytosol] + H2O [cytosol] + L-Leucine [extracellular space] → ADP [cytosol] + H+ [cytosol] + L-Leucine [cytosol] + Phosphate [cytosol] | several | - | WP_078689741.1 and WP_078689742.1 and WP_078689743.1 and WP_078689744.1 and WP_078689745.1 | -
L-leucine transport in via sodium symport | L-Leucine [periplasm] + Sodium [periplasm] ⇌ L-Leucine [cytosol] + Sodium [cytosol] | several | - | - | -
L lysine transport out via proton antiport reversible | L-Lysine [cytosol] + H+ [extracellular space] → H+ [cytosol] + L-Lysine [extracellular space] | several | - | WP_078689284.1 | -
L-methionine transport via ABC system | ATP [cytosol] + H2O [cytosol] + L-Methionine [extracellular space] → ADP [cytosol] + H+ [cytosol] + L-Methionine [cytosol] + Phosphate [cytosol] | several | - | WP_078690033.1 and WP_078690034.1 and WP_078690035.1 | -
Magnesium transport in/out via permease (no H+) | Magnesium [extracellular space] → Magnesium [cytosol] | several | - | WP_078689463.1 | -
Nickel transport via ABC system | ATP [cytosol] + H2O [cytosol] + Nickel [extracellular space] → ADP [cytosol] + H+ [cytosol] + Nickel [cytosol] + Phosphate [cytosol] | several | 3.6.3.24 | - | -
Octadecanoate transport via proton symport | H+ [periplasm] + Octadecanoate (n-C18:0) [periplasm] → H+ [cytosol] + Octadecanoate (n-C18:0) [cytosol] | several | - | - | -
Octadecenoate transport via proton symport | H+ [periplasm] + Octadecenoate (n-C18:1) [periplasm] → H+ [cytosol] + Octadecenoate (n-C18:1) [cytosol] | several | - | - | -
L phenylalanine reversible transport via proton symport | H+ [extracellular space] + L-Phenylalanine [extracellular space] ⇌ H+ [cytosol] + L-Phenylalanine [cytosol] | several | - | WP_078690045.1 | -
Phosphate transport via ABC system | ATP [cytosol] + H2O [cytosol] + Phosphate [extracellular space] → ADP [cytosol] + H+ [cytosol] + 2 Phosphate [cytosol] | several | 3.6.3.27 | WP_078689373.1 or (WP_078689370.1 and WP_078689371.1 and WP_078689372.1 and WP_078689373.1) | -
Putrescine transport via ABC system | ATP [cytosol] + H2O [cytosol] + Putrescine [extracellular space] → ADP [cytosol] + H+ [cytosol] + Phosphate [cytosol] + Putrescine [cytosol] | several | 3.6.3.31 | - | -
Agmatine/putrescine antiporter (periplasm) | Putrescine [cytosol] + Agmatine [periplasm] ⇌ Agmatine [cytosol] + Putrescine [periplasm] | several | - | WP_078690045.1 | -
SKMt2 | H+ [extracellular space] + Shikimate [extracellular space] ⇌ H+ [cytosol] + Shikimate [cytosol] | several | - | WP_078689591.1 | -
Sulfur diffusion | Sulfur [extracellular space] ⇌ Sulfur [cytosol] | several | - | none (spontaneous) | -
L tryptophan reversible transport via proton symport | H+ [extracellular space] + L-Tryptophan [extracellular space] ⇌ H+ [cytosol] + L-Tryptophan [cytosol] | several | - | WP_078690045.1 | -
Tetradecanoate transport via proton symport | H+ [periplasm] + Tetradecanoate (n-C14:0) [periplasm] → H+ [cytosol] + Tetradecanoate (n-C14:0) [cytosol] | several | - | - | -
L tyrosine reversible transport via proton symport | H+ [extracellular space] + L-Tyrosine [extracellular space] ⇌ H+ [cytosol] + L-Tyrosine [cytosol] | several | - | WP_078690045.1 | -
L-valine transport via ABC system | ATP [cytosol] + H2O [cytosol] + L-Valine [extracellular space] → ADP [cytosol] + H+ [cytosol] + Phosphate [cytosol] + L-Valine [cytosol] | several | - | WP_078689741.1 and WP_078689742.1 and WP_078689743.1 and WP_078689744.1 and WP_078689745.1 | -